L-tryptophan biosynthesis in Mycobacterium cookii

Class: Amino-acid biosynthesis. Proteins placed by automatic annotation (unreviewed entries).

Sub-pathway: L-tryptophan from chorismate
Step 1 of 5: anthranilate synthase (EC 4.1.3.27). Genes: trpE (MCOO_06180, A0A7I7KRN2)
  chorismate + L-glutamine = anthranilate + pyruvate + L-glutamate + H(+) [RHEA:21732]
Step 3 of 5: phosphoribosylanthranilate isomerase (EC 5.3.1.24); 1-(5-phosphoribosyl)-5-[(5-phosphoribosylamino)methylideneamino]imidazole-4-carboxamide isomerase (EC 5.3.1.16). Genes: priA_2 (MCOO_06110, A0A7I7KS91)
  N-(5-phospho-beta-D-ribosyl)anthranilate = 1-(2-carboxyphenylamino)-1-deoxy-D-ribulose 5-phosphate [RHEA:21540]
  1-(5-phospho-beta-D-ribosyl)-5-[(5-phospho-beta-D-ribosylamino)methylideneamino]imidazole-4-carboxamide = 5-[(5-phospho-1-deoxy-D-ribulos-1-ylimino)methylamino]-1-(5-phospho-beta-D-ribosyl)imidazole-4-carboxamide [RHEA:15469]
Step 4 of 5: indole-3-glycerol-phosphate synthase (EC 4.1.1.48). Genes: trpC (MCOO_06200, A0A7I7KR62)
  1-(2-carboxyphenylamino)-1-deoxy-D-ribulose 5-phosphate + H(+) = (1S,2R)-1-C-(indol-3-yl)glycerol 3-phosphate + CO2 + H2O [RHEA:23476]
Step 5 of 5: tryptophan synthase (EC 4.2.1.20). Genes: trpA (MCOO_06220, A0A7I7KRZ0), trpB (MCOO_06210, A0A7I7KSA3)
  (1S,2R)-1-C-(indol-3-yl)glycerol 3-phosphate + L-serine = D-glyceraldehyde 3-phosphate + L-tryptophan + H2O [RHEA:10532]
